5-phospho-alpha-D-ribose 1-diphosphate biosynthesis in Prochlorothrix hollandica PCC 9006 = CALU 1027

Class: Metabolic intermediate biosynthesis. Proteins placed by automatic annotation (unreviewed entries).

Sub-pathway: 5-phospho-alpha-D-ribose 1-diphosphate from D-ribose 5-phosphate (route I)
Step 1 of 1: ribose-phosphate diphosphokinase (EC 2.7.6.1). Genes: prs (PROH_17530, A0A0M2PU67)
  D-ribose 5-phosphate + ATP = 5-phospho-alpha-D-ribose 1-diphosphate + AMP + H(+) [RHEA:15609]
